N(7)-methylguanine-tRNA biosynthesis in Acinetobacter marinus

Class: tRNA modification. Proteins placed by automatic annotation (unreviewed entries).

Member: tRNA (guanine(46)-N(7))-methyltransferase (EC 2.1.1.33). Genes: trmB (SAMN05421749_101433, A0A1G6GUI3)
  guanosine(46) in tRNA + S-adenosyl-L-methionine = N(7)-methylguanosine(46) in tRNA + S-adenosyl-L-homocysteine [RHEA:42708]
